One subsystem of AGORA2 Borkfalkia ceftriaxoniphila HDS1380, a genome-scale metabolic model of Borkfalkia ceftriaxoniphila HDS1380, version 2.01: 4 reactions and 4 genes.

reaction | equation | compartment | EC | gene rule | PMID
Glyoxylate Oxidase | glyoxylate + Water + Nicotinamide adenine dinucleotide -> 2 proton + Nicotinamide adenine dinucleotide - reduced + oxalate(2-) | cytosol | - | Candidatus_Borkfalki_ceftriaxoniphila_HDS1380.RAST.CDS.962 | -
lacaldehyde reductase (S-propane-1,2-diol forming) | proton + (S)-lactaldehyde + Nicotinamide adenine dinucleotide - reduced <-> (S)-propane-1,2-diol + Nicotinamide adenine dinucleotide | cytosol | 1.1.1.77 | - | -
Phosphoglycolate Phosphatase | 2-phosphonatoglycolate(3-) + Water -> glycolate + hydrogenphosphate | cytosol | 3.1.3.18 | Candidatus_Borkfalki_ceftriaxoniphila_HDS1380.RAST.CDS.1928 | -
L(+)-tartrate dehydratase | L-tartrate -> Water + Oxaloacetate | cytosol | 4.2.1.32 | Candidatus_Borkfalki_ceftriaxoniphila_HDS1380.RAST.CDS.2213 or Candidatus_Borkfalki_ceftriaxoniphila_HDS1380.RAST.CDS.2214 | -

Subsystem: Glyoxylate and dicarboxylate metabolism